Organism: Chryseobacterium arachidis. Proteins placed by automatic annotation (unreviewed entries).

Sub-pathway: AMP from ADP
Step 1 of 1: adenylate kinase (EC 2.7.4.3). Genes: adk (SAMN05443633_11524, A0A1M5JMT7)
  AMP + ATP = 2 ADP [RHEA:12973]

Sub-pathway: AMP from adenine
Step 1 of 1: adenine phosphoribosyltransferase (EC 2.4.2.7). Genes: apt (SAMN05443633_106197, A0A1M5EF85)
  AMP + diphosphate = 5-phospho-alpha-D-ribose 1-diphosphate + adenine [RHEA:16609]

Pathway: AMP biosynthesis via salvage pathway (purine metabolism) in Chryseobacterium arachidis.
